Organism: Zafaria cholistanensis. Proteins placed by automatic annotation (unreviewed entries).

Member: assimilatory sulfite reductase (ferredoxin) (EC 1.8.7.1). Genes: NCCP1664_17180 (A0A5A7NSS1)
  hydrogen sulfide + 6 oxidized [2Fe-2S]-[ferredoxin] + 3 H2O = sulfite + 6 reduced [2Fe-2S]-[ferredoxin] + 7 H(+) [RHEA:23132]

Pathway: nitrate reduction (assimilation) (nitrogen metabolism) in Zafaria cholistanensis.
